CTP biosynthesis via de novo pathway in Gordonia insulae

Class: Pyrimidine metabolism. Proteins placed by automatic annotation (unreviewed entries).

Sub-pathway: UDP from UMP (UMPK route)
Step 1 of 1: UMP kinase (EC 2.7.4.22). Genes: pyrH (D7316_00628, A0A3G8JGK0)
  UMP + ATP = UDP + ADP [RHEA:24400]

Sub-pathway: CTP from UDP
Step 2 of 2: CTP synthase (glutamine hydrolyzing) (EC 6.3.4.2). Genes: pyrG (D7316_01309, A0A3G8JJK8)
  UTP + L-glutamine + ATP + H2O = CTP + L-glutamate + ADP + phosphate + 2 H(+) [RHEA:26426]
  UTP + NH4(+) + ATP = CTP + ADP + phosphate + 2 H(+) [RHEA:16597]
  L-glutamine + H2O = L-glutamate + NH4(+) [RHEA:15889]
